Organism: Mycetocola manganoxydans. Proteins placed by automatic annotation (unreviewed entries).

Sub-pathway: L-homocysteine from S-adenosyl-L-homocysteine
Step 1 of 1: adenosylhomocysteinase (EC 3.13.2.1). Genes: ahcY (D9V29_00700, A0A3L7A0V5)
  S-adenosyl-L-homocysteine + H2O = L-homocysteine + adenosine [RHEA:21708]

Pathway: L-homocysteine biosynthesis (amino-acid biosynthesis) in Mycetocola manganoxydans.
